Pathway: Protein processing in endoplasmic reticulum - Streptomyces hawaiiensis
KEGG pathway shaw04141
Organism: Streptomyces hawaiiensis (Prokaryotes > Bacteria > Actinomycetota > Streptomyces)
Derived from the reference map by orthology, which does not show that the pathway is active here.
Only part of this genome's gene assignments is listed here.
Class: Genetic Information Processing > Folding, sorting and degradation

The endoplasmic reticulum (ER) is a subcellular organelle where proteins are folded with the help of lumenal chaperones. Newly synthesized peptides enter the ER via the sec61 pore and are glycosylated. Correctly folded proteins are packaged into transport vesicles that shuttle them to the Golgi complex. Misfolded proteins are retained within the ER lumen in complex with molecular chaperones. Proteins that are terminally misfolded bind to BiP and are directed toward degradation through the proteasome in a process called ER-associated degradation (ERAD). Accumulation of misfolded proteins in the ER causes ER stress and activates a signaling pathway called the unfolded protein response (UPR). In certain severe situations, however, the protective mechanisms activated by the UPR are not sufficient to restore normal ER function and cells die by apoptosis.

Genes
- CEB94_29165: HSP90 family protein [K04079]
- CEB94_15710: heat-shock protein Hsp20 [K13993]
